MapMan bin: Nucleotide metabolism > purines > salvage pathway > adenine phosphoribosyltransferase
Species: Aegilops tauschii
Database: MapMan bin assignment (PLAZA 5.0)
Identifier: 6.1.3.1
Parent bin: Nucleotide metabolism > purines > salvage pathway

Genes assigned to this bin (3):
- AET5Gv20190300
- AET6Gv20588700
- AET2Gv20807500
